A KEGG organism pathway
Organism: Stutzerimonas balearica (Prokaryotes > Bacteria > other Gammaproteobacteria > Stutzerimonas)
Derived from the reference map by orthology, which does not show that the pathway is active here.

## Reaction sequence 1
Step 1: L-Tyrosine <=> 3-(4-Hydroxyphenyl)pyruvate. L-Tyrosine + 2-Oxoglutarate <=> 3-(4-Hydroxyphenyl)pyruvate + L-Glutamate (R00734, EC 2.6.1.1, 2.6.1.57, 2.6.1.9). Catalysed by aspartate aminotransferase: CL52_17040; histidinol-phosphate aminotransferase: CL52_07880, CL52_16125; aromatic-amino-acid transaminase: CL52_13505.
Step 2: 3-(4-Hydroxyphenyl)pyruvate => Homogentisate. 3-(4-Hydroxyphenyl)pyruvate + Oxygen <=> Homogentisate + CO2 (R02521, EC 1.13.11.27). Catalysed by 4-hydroxyphenylpyruvate dioxygenase: CL52_17100.
Step 3: Homogentisate => 4-Maleylacetoacetate. Homogentisate + Oxygen <=> 4-Maleylacetoacetate (R02519, EC 1.13.11.5). Catalysed by homogentisate 1,2-dioxygenase: CL52_17095.
Step 4: 4-Maleylacetoacetate <=> 4-Fumarylacetoacetate (R03181, EC 5.2.1.2). Catalysed by maleylacetoacetate isomerase: CL52_17085.
Step 5: 4-Fumarylacetoacetate => Acetoacetate + Fumarate. Acetoacetate + Fumarate <=> 4-Fumarylacetoacetate + H2O (R01364, EC 3.7.1.2). Catalysed by fumarylacetoacetate (FAA) hydrolase: CL52_17090.

## Further reactions
  Succinate semialdehyde => Succinate. Succinate semialdehyde + NAD+ + H2O <=> Succinate + NADH + H+ (R00713, EC 1.2.1.16). Catalysed by succinate-semialdehyde dehydrogenase / glutarate-semialdehyde dehydrogenase: gabD (CL52_00825).
  Succinate semialdehyde => Succinate. Succinate semialdehyde + NADP+ + H2O <=> Succinate + NADPH + H+ (R00714, EC 1.2.1.16, 1.2.1.79). Catalysed by succinate-semialdehyde dehydrogenase / glutarate-semialdehyde dehydrogenase: gabD.
  3,4-Dihydroxyphenylethyleneglycol <=> 3,4-Dihydroxymandelaldehyde. 3,4-Dihydroxyphenylethyleneglycol + NAD+ <=> 3,4-Dihydroxymandelaldehyde + NADH + H+ (R04880, EC 1.1.1.1). Catalysed by S-(hydroxymethyl)glutathione dehydrogenase / alcohol dehydrogenase: CL52_10505, CL52_12870; alcohol dehydrogenase, propanol-preferring: CL52_00760, CL52_17355.

## Compounds on the reference map, across all species
Pyruvate; Succinate; L-Tyrosine; Fumarate; Phenol; Acetoacetate; Succinate semialdehyde; 3,4-Dihydroxy-L-phenylalanine; Tyramine; Hydroquinone; Homogentisate; L-Noradrenaline; 2,5-Dihydroxybenzoate; 4-Hydroxyphenylacetate; L-Adrenaline; 4-Coumarate; Dopaquinone; 4-Maleylacetoacetate; 3,5-Diiodo-L-tyrosine; 4-Fumarylacetoacetate; 3,4-Dihydroxyphenylacetate; 3-(4-Hydroxyphenyl)pyruvate; Maleic acid; L-Dopachrome; Thyroxine; Rosmarinate; Maleylpyruvate; N-Methyltyramine; Triiodothyronine; 3-Fumarylpyruvate; 3-Iodo-L-tyrosine; 2-Oxohept-3-enedioate; 4-Chlorophenylacetate; Dopamine; 4-Hydroxyphenylacetaldehyde; (R)-3-(4-Hydroxyphenyl)lactate; 3,4-Dihydroxyphenylacetaldehyde; 3-(3,4-Dihydroxyphenyl)pyruvate; 5-Carboxy-2-oxohept-3-enedioate; 5,6-Dihydroxyindole-2-carboxylate; 5-Carboxymethyl-2-hydroxymuconate; 3-Amino-3-(4-hydroxyphenyl)propanoate; 2-Hydroxy-5-carboxymethylmuconate semialdehyde; 4-(L-Alanin-3-yl)-2-hydroxy-cis,cis-muconate 6-semialdehyde; 5-(L-Alanin-3-yl)-2-hydroxy-cis,cis-muconate 6-semialdehyde; 4-Hydroxyphenylacetyl-CoA; 2-Hydroxy-3-(4-hydroxyphenyl)propenoate; 3,4-Dihydroxyphenylethyleneglycol; 3,4-Dihydroxymandelaldehyde; 5,6-Dihydroxyindole; Indole-5,6-quinone; 3,4-Dihydroxymandelate; 3-Methoxy-4-hydroxyphenylacetaldehyde; Homovanillate; 3-Methoxy-4-hydroxyphenylglycolaldehyde; 3-Methoxy-4-hydroxymandelate; Gentisate aldehyde; 3-Methoxytyramine; L-Metanephrine; L-Normetanephrine; 3-Hydroxyphenylacetate; 3-Methoxy-4-hydroxyphenylethyleneglycol; 4-Hydroxyphenylacetylglutamic acid; p-Hydroxyphenylacetylglycine; 2-Hydroxyhepta-2,4-dienedioate; 2-Carboxy-2,3-dihydro-5,6-dihydroxyindole; 4-Hydroxyphenylethanol; Salidroside; Stizolobate; Stizolobinate; Hordenine; 2,4-Dihydroxyhept-2-enedioate; 3,4-Dihydroxyphenylpropanoate; Cysteinyldopa; Phaeomelanin; Eumelanin; 5,6-Indolequinone-2-carboxylic acid; (R)-3-(3,4-Dihydroxyphenyl)lactate

The pathway described above: Tyrosine metabolism - Stutzerimonas balearica
KEGG pathway pbm00350
Class: Metabolism > Amino acid metabolism

## Modules complete in this genome
  Tyrosine degradation, tyrosine => homogentisate (M00044)

## Related pathways
  Citrate cycle (TCA cycle); Phenylalanine metabolism; Phenylalanine, tyrosine and tryptophan biosynthesis; Pyruvate metabolism; Dioxin degradation; Butanoate metabolism
